Organism: Chenopodium quinoa
Source: MapMan bin assignment (MapMan store resource 546)

Genes assigned to this bin (2):
- aur62013483-ra
- aur62026789-ra

MapMan bin: RNA biosynthesis > RNA polymerase II-dependent transcription > transcription elongation > SPT4-SPT5 transcription elongation complex > component SPT5
Identifier: 15.3.5.3.2
Parent bin: RNA biosynthesis > RNA polymerase II-dependent transcription > transcription elongation > SPT4-SPT5 transcription elongation complex
